Thiamine diphosphate biosynthesis in Syntrophotalea acetylenivorans

Class: Cofactor biosynthesis. Proteins placed by automatic annotation (unreviewed entries).

Sub-pathway: thiamine phosphate from 4-amino-2-methyl-5-diphosphomethylpyrimidine and 4-methyl-5-(2-phosphoethyl)-thiazole
Step 1 of 1: thiamine phosphate synthase (EC 2.5.1.3). Genes: thiE (A7E78_08630, A0A1L3GPR1)
  4-methyl-5-(2-phosphooxyethyl)-thiazole + 4-amino-2-methyl-5-(diphosphooxymethyl)pyrimidine + H(+) = thiamine phosphate + diphosphate [RHEA:22328]
  2-[(2R,5Z)-2-carboxy-4-methylthiazol-5(2H)-ylidene]ethyl phosphate + 4-amino-2-methyl-5-(diphosphooxymethyl)pyrimidine + 2 H(+) = thiamine phosphate + CO2 + diphosphate [RHEA:47844]
  2-(2-carboxy-4-methylthiazol-5-yl)ethyl phosphate + 4-amino-2-methyl-5-(diphosphooxymethyl)pyrimidine + 2 H(+) = thiamine phosphate + CO2 + diphosphate [RHEA:47848]
Step 1 of 1: thiamine phosphate synthase (EC 2.5.1.3). Genes: thiE (A7E78_13970, A0A1L3GSD4)
  2-(2-carboxy-4-methylthiazol-5-yl)ethyl phosphate + 4-amino-2-methyl-5-(diphosphooxymethyl)pyrimidine + 2 H(+) = thiamine phosphate + CO2 + diphosphate [RHEA:47848]
  2-[(2R,5Z)-2-carboxy-4-methylthiazol-5(2H)-ylidene]ethyl phosphate + 4-amino-2-methyl-5-(diphosphooxymethyl)pyrimidine + 2 H(+) = thiamine phosphate + CO2 + diphosphate [RHEA:47844]
  4-methyl-5-(2-phosphooxyethyl)-thiazole + 4-amino-2-methyl-5-(diphosphooxymethyl)pyrimidine + H(+) = thiamine phosphate + diphosphate [RHEA:22328]

Sub-pathway: thiamine diphosphate from thiamine phosphate
Step 1 of 1: thiamine-phosphate kinase (EC 2.7.4.16). Genes: thiL (A7E78_10645, A0A1L3GQR9)
  thiamine phosphate + ATP = thiamine diphosphate + ADP [RHEA:15913]

Not placed at a step:
Member: phosphomethylpyrimidine synthase (EC 4.1.99.17). Genes: thiC (A7E78_13965, A0A1L3GT40)
  5-amino-1-(5-phospho-beta-D-ribosyl)imidazole + S-adenosyl-L-methionine = 4-amino-2-methyl-5-(phosphooxymethyl)pyrimidine + CO + 5'-deoxyadenosine + formate + L-methionine + 3 H(+) [RHEA:24840]
Member: thiazole synthase (EC 2.8.1.10). Genes: thiG (A7E78_08620, A0A1L3GPL7)
  [ThiS sulfur-carrier protein]-C-terminal-Gly-aminoethanethioate + 2-iminoacetate + 1-deoxy-D-xylulose 5-phosphate = [ThiS sulfur-carrier protein]-C-terminal Gly-Gly + 2-[(2R,5Z)-2-carboxy-4-methylthiazol-5(2H)-ylidene]ethyl phosphate + 2 H2O + H(+) [RHEA:26297]
